GA12 biosynthesis

Organism: Oryza rufipogon
Source: OrufipogonCyc enzyme list, placed on PMN pathways by enzyme name (computationally predicted pathway/genome database)

Reaction steps:
1. H+ + ent-kaurene + dioxygen + NADPH => H2O + NADP+ + ent-kaurenol (EC 1.14.13.78; 1.14.13.78-RXN)
   enzyme: ent-kaur-16-ene oxidase, encoded by ORUFI06G20020, ORUFI06G20040, ORUFI06G20070, ORUFI06G20090, ORUFI06G20100
2. ent-kaurenol + NADPH + H+ + dioxygen => ent-kaurenal + NADP+ + 2 H2O (EC 1.14.13.78; RXN-5242)
   enzyme: ent-kaurenol 19-dehydrogenase, encoded by ORUFI06G20020, ORUFI06G20040, ORUFI06G20070, ORUFI06G20090, ORUFI06G20100
3. ent-kaurenal + NADPH + dioxygen => ent-kaur-16-en-19-oate + NADP+ + H2O (EC 1.14.13.78; RXN-7580)
   enzyme: ent-kaurenal 19-hydroxylase, encoded by ORUFI06G20020, ORUFI06G20040, ORUFI06G20070, ORUFI06G20090, ORUFI06G20100
4. H+ + ent-kaur-16-en-19-oate + dioxygen + NADPH => ent-7α-hydroxykaur-16-en-19-oate + H2O + NADP+ (EC 1.14.13.79; 1.14.13.79-RXN)
   enzyme: ent-kaurenoate monooxygenase, encoded by ORUFI10G08630, ORUFI06G00640
5. ent-7α-hydroxykaur-16-en-19-oate + NADPH + H+ + dioxygen => gibberellin A12-aldehyde + NADP+ + 2 H2O (EC 1.14.13.79; RXN1F-160)
   no enzyme is linked to this step in the database
6. gibberellin A12-aldehyde + NADPH + dioxygen => gibberellin A12 + NADP+ + H2O (EC 1.14.13.79; RXN1F-161)
   enzyme: GA12-aldehyde monooxygenase, encoded by ORUFI10G08630, ORUFI06G00640

Genes (7): ORUFI06G20020, ORUFI06G20040, ORUFI06G20070, ORUFI06G20090, ORUFI06G20100, ORUFI10G08630, ORUFI06G00640

Identifier: PWY-5034
Synonyms: gibberellin A12 biosynthesis
Pathway class: Gibberellin and Gibberellin Precursor Biosynthesis
Part of: superpathway of gibberellin GA12 biosynthesis
Linked pathways: gibberellin A12 -> gibberellin biosynthesis I (non C-3, non C-13 hydroxylation) -> gibberellin biosynthesis II (early C-3 hydroxylation) -> gibberellin biosynthesis III (early C-13 hydroxylation); ent-kaurene -> ent-kaurene biosynthesis I
Evidence in the reference record: experimental
References: PMID 12805613

Summary (from the reference record of this pathway):
General information: The conversion of ent-kaurene into GA12 is the second step in the gibberellin biosynthesis pathway. In higher plants, this process occurs in the endoplasmic reticulum. This conversion requires six oxidation steps performed by two multifunctional enzymes: ent-kaurene oxidase, a membrane-associated cytochrome P450 monooxygenase and ent-kaurenoic acid oxidase another P450. The former catalyzes the sequential oxidation of the C-19 methyl group of ent-kaurene via the alcohol and the aldehyde to the carboxylic acid ent-kaurenoic acid; the latter catalyzes the triple oxidation of ent-kaurenoic acid first on C-7, then on C-6 (this step involves the contraction of ring B from six C atoms to five, thereby transforming the ent-kaurane carbon skeleton to the ent-gibberellane structure) and C-7 again to form GA12. GA12 is a branch point gibberellin in higher plants, further undergoing various oxidations and cyclizations to form the whole spectrum of gibberellins.
